L-methionine biosynthesis via salvage pathway in Archaeoglobus sulfaticallidus PM70-1

Class: Amino-acid biosynthesis. Proteins placed by automatic annotation (unreviewed entries).

Sub-pathway: S-methyl-5-thio-alpha-D-ribose 1-phosphate from S-methyl-5'-thioadenosine (phosphorylase route)
Step 1 of 1: S-methyl-5'-thioadenosine phosphorylase (EC 2.4.2.28). Genes: mtnP (Asulf_00435, N0BE15)
  S-methyl-5'-thioadenosine + phosphate = 5-(methylsulfanyl)-alpha-D-ribose 1-phosphate + adenine [RHEA:11852]
